MapMan bin: Vesicle trafficking > post-Golgi trafficking > clathrin coated vesicle (CCV) machinery > AP-1 trans-Golgi network cargo adaptor complex > medium subunit mu (AP1M)
Species: Durio zibethinus
Database: MapMan bin assignment (PLAZA 5.0)
Identifier: 22.3.1.2.3
Parent bin: Vesicle trafficking > post-Golgi trafficking > clathrin coated vesicle (CCV) machinery > AP-1 trans-Golgi network cargo adaptor complex

Genes assigned to this bin (2):
- Duzib268G1760
- Duzib248G0899
